A KEGG organism pathway
Organism: Mycobacterium vicinigordonae (Prokaryotes > Bacteria > Actinomycetota > Mycobacterium)
Derived from the reference map by orthology, which does not show that the pathway is active here.

## Reaction sequence 1
1) D-Fructose 6-phosphate <=> D-Mannose 6-phosphate. D-Mannose 6-phosphate <=> D-Fructose 6-phosphate (R00772, EC 5.3.1.8). Catalysed by mannose-6-phosphate isomerase: manA (H0P51_06390).
2) D-Mannose 6-phosphate <=> D-Mannose 1-phosphate (R01818, EC 5.4.2.8). Catalysed by phosphomannomutase: H0P51_06055, H0P51_06380.
3) D-Mannose 1-phosphate => GDP-mannose. GTP + D-Mannose 1-phosphate <=> Diphosphate + GDP-mannose (R00885, EC 2.7.7.13). Catalysed by mannose-1-phosphate guanylyltransferase: H0P51_06340.

## Reaction sequence 2
1) GDP-mannose => GDP-4-dehydro-6-deoxy-D-mannose. GDP-mannose <=> GDP-4-dehydro-6-deoxy-D-mannose + H2O (R00888, EC 4.2.1.47). Catalysed by GDPmannose 4,6-dehydratase: gmd (H0P51_12530).
2) GDP-4-dehydro-6-deoxy-D-mannose => GDP-L-fucose. GDP-L-fucose + NADP+ <=> GDP-4-dehydro-6-deoxy-D-mannose + NADPH + H+ (R05692, EC 1.1.1.271). Catalysed by GDP-L-fucose synthase: H0P51_12525.

## Further reactions
* D-Fructose => D-Fructose 6-phosphate. ATP + D-Fructose <=> ADP + D-Fructose 6-phosphate (R00760, EC 2.7.1.4). Catalysed by fructokinase: H0P51_23495.
* D-Fructose 6-phosphate => D-Fructose 1,6-bisphosphate. ATP + D-Fructose 6-phosphate <=> ADP + D-Fructose 1,6-bisphosphate (R00756, EC 2.7.1.11). Catalysed by 6-phosphofructokinase 2: H0P51_17770; ATP-dependent phosphofructokinase / diphosphate-dependent phosphofructokinase: H0P51_09320.
* D-Fructose 1,6-bisphosphate => D-Fructose 6-phosphate. D-Fructose 1,6-bisphosphate + H2O <=> D-Fructose 6-phosphate + Orthophosphate (R00762, EC 3.1.3.11). Catalysed by fructose-1,6-bisphosphatase II: glpX (H0P51_22265); fructose-bisphosphatase: H0P51_06685.
* D-Fructose 6-phosphate <=> D-Fructose 1,6-bisphosphate. Diphosphate + D-Fructose 6-phosphate <=> Orthophosphate + D-Fructose 1,6-bisphosphate (R00764, EC 2.7.1.90). Catalysed by ATP-dependent phosphofructokinase / diphosphate-dependent phosphofructokinase: H0P51_09320.
* D-Fructose 1,6-bisphosphate <=> D-Glyceraldehyde 3-phosphate. D-Fructose 1,6-bisphosphate <=> Glycerone phosphate + D-Glyceraldehyde 3-phosphate (R01068, EC 4.1.2.13). Catalysed by fructose-bisphosphate aldolase, class II: fbaA (H0P51_03495).
* D-Glyceraldehyde 3-phosphate <=> Glycerone phosphate (R01015, EC 5.3.1.1). Catalysed by triosephosphate isomerase (TIM): H0P51_12170.
* D-Fructose 1-phosphate <=> Glycerone phosphate + D-Glyceraldehyde (R02568, EC 4.1.2.13). Catalysed by fructose-bisphosphate aldolase, class II: fbaA.
* D-Sorbitol <=> D-Fructose. D-Sorbitol + NAD+ <=> D-Fructose + NADH + H+ (R00875, EC 1.1.1.14). Catalysed by L-iditol 2-dehydrogenase: H0P51_02155.
* L-Fuculose 1-phosphate => (S)-Lactaldehyde + Glycerone phosphate. L-Fuculose 1-phosphate <=> Glycerone phosphate + (S)-Lactaldehyde (R02262, EC 4.1.2.17). Catalysed by L-fuculose-phosphate aldolase: H0P51_05310, H0P51_11670.
* D-Allose 6-phosphate <=> D-Allulose 6-phosphate (R09030, EC 5.3.1.6). Catalysed by ribose 5-phosphate isomerase B: H0P51_19165.
* Mannitol <=> D-Fructose. Mannitol + NAD+ <=> D-Fructose + NADH + H+ (R00868, EC 1.1.1.67). Catalysed by mannitol 2-dehydrogenase: H0P51_03170.

The pathway described above: Fructose and mannose metabolism - Mycobacterium vicinigordonae
KEGG pathway mgor00051
Class: Metabolism > Carbohydrate metabolism

## Modules complete in this genome
* GDP-L-Fuc biosynthesis, GDP-Man => GDP-L-Fuc (M01016)
* GDP-Man biosynthesis, Fru-6P => GDP-Man (M01000)
